# tyrosinemia type II pathway

Organism: Sus scrofa
Source: Rat Genome Database Pathway Ontology annotations
Evidence codes: ISO sequence orthology

Type II tyrosinemia results from defects in the tyrosine aminotransferase (TAT) enzyme that catalyzes the conversion of tyrosine to 4-hydroxyphenylpyruvate in the tyrosine degradation pathway.

Genes annotated directly: ISO from SMPDB (11):
- FARSB (phenylalanyl-tRNA synthetase subunit beta)
- FARSA (phenylalanyl-tRNA synthetase subunit alpha)
- GSTZ1 (glutathione S-transferase zeta 1)
- FAH (fumarylacetoacetate hydrolase)
- TAT (tyrosine aminotransferase)
- HGD (homogentisate 1,2-dioxygenase)
- GOT1 (glutamic-oxaloacetic transaminase 1)
- IL4I1 (interleukin 4 induced 1)
- YARS1 (tyrosyl-tRNA synthetase 1)
- HPD (4-hydroxyphenylpyruvate dioxygenase)
- PAH (phenylalanine hydroxylase)

Identifier: PW:0001609
Synonyms: oculocutaneous tyrosinemia pathway; tyrosinemia type II disease pathway
Parent terms: is a tyrosinemia pathway
